Polypeptide chain elongation in Paenisporosarcina antarctica

Class: Protein biosynthesis. Proteins placed by automatic annotation (unreviewed entries).

Other members. Genes: efp (E2636_07220, A0A4P6ZXU6)
